LPS core biosynthesis in Azoarcus olearius

Class: Bacterial outer membrane biogenesis. Proteins placed by automatic annotation (unreviewed entries).

Member: lipid IVA 3-deoxy-D-manno-octulosonic acid transferase (EC 2.4.99.12). Genes: waaA (azo0851, A1K3R3)
  lipid IVA (E. coli) + CMP-3-deoxy-beta-D-manno-octulosonate = alpha-Kdo-(2->6)-lipid IVA (E. coli) + CMP + H(+) [RHEA:28066]
Other members. Genes: waaP1 (azo3568, A1KBH8)
